Valine, leucine and isoleucine degradation - Serratia rhizosphaerae
KEGG pathway srhz00280
Organism: Serratia rhizosphaerae (Prokaryotes > Bacteria > Enterobacteria > Serratia)
Projected from a reference pathway through KEGG orthologs, so not all of it need apply to this organism.
Class: Metabolism > Amino acid metabolism

Reactions:
* L-Leucine <=> 4-Methyl-2-oxopentanoate. L-Leucine + 2-Oxoglutarate <=> 4-Methyl-2-oxopentanoate + L-Glutamate (R01090, EC 2.6.1.42). Catalysed by branched-chain amino acid aminotransferase: FO014_10915.
* Enzyme N6-(dihydrolipoyl)lysine => Enzyme N6-(lipoyl)lysine. Enzyme N6-(dihydrolipoyl)lysine + NAD+ <=> Enzyme N6-(lipoyl)lysine + NADH + H+ (R07618, EC 1.8.1.4). Catalysed by dihydrolipoyl dehydrogenase: lpdA (FO014_14605).
* 2-Methylbut-2-enoyl-CoA => (2S,3S)-3-Hydroxy-2-methylbutanoyl-CoA. (2S,3S)-3-Hydroxy-2-methylbutanoyl-CoA <=> 2-Methylbut-2-enoyl-CoA + H2O (R04204, EC 4.2.1.17). Catalysed by enoyl-CoA hydratase: FO014_18895; 3-hydroxyacyl-CoA dehydrogenase / enoyl-CoA hydratase / 3-hydroxybutyryl-CoA epimerase: fadJ (FO014_17520); 3-hydroxyacyl-CoA dehydrogenase / enoyl-CoA hydratase / 3-hydroxybutyryl-CoA epimerase / enoyl-CoA isomerase: fadB (FO014_08715).
* (2S,3S)-3-Hydroxy-2-methylbutanoyl-CoA <=> 2-Methylacetoacetyl-CoA. (2S,3S)-3-Hydroxy-2-methylbutanoyl-CoA + NAD+ <=> 2-Methylacetoacetyl-CoA + NADH + H+ (R04203, EC 1.1.1.35). Catalysed by 3-hydroxyacyl-CoA dehydrogenase / enoyl-CoA hydratase / 3-hydroxybutyryl-CoA epimerase: fadJ; 3-hydroxyacyl-CoA dehydrogenase / enoyl-CoA hydratase / 3-hydroxybutyryl-CoA epimerase / enoyl-CoA isomerase: fadB.
* 2-Methylacetoacetyl-CoA => Propanoyl-CoA + Acetyl-CoA. Propanoyl-CoA + Acetyl-CoA <=> CoA + 2-Methylacetoacetyl-CoA (R00927, EC 2.3.1.16). Catalysed by acetyl-CoA acyltransferase: fadA (FO014_08720), fadI (FO014_17515).
* Acetyl-CoA <=> Acetoacetyl-CoA. 2 Acetyl-CoA <=> CoA + Acetoacetyl-CoA (R00238, EC 2.3.1.16). Catalysed by acetyl-CoA acyltransferase: fadA, fadI.
* 2-Methylprop-2-enoyl-CoA => (S)-3-Hydroxyisobutyryl-CoA. 2-Methylprop-2-enoyl-CoA + H2O <=> (S)-3-Hydroxyisobutyryl-CoA (R04224, EC 4.2.1.17). Catalysed by enoyl-CoA hydratase: FO014_18895; 3-hydroxyacyl-CoA dehydrogenase / enoyl-CoA hydratase / 3-hydroxybutyryl-CoA epimerase: fadJ; 3-hydroxyacyl-CoA dehydrogenase / enoyl-CoA hydratase / 3-hydroxybutyryl-CoA epimerase / enoyl-CoA isomerase: fadB.
* 3-Methylcrotonyl-CoA <=> 3-Hydroxyisovaleryl-CoA. 3-Hydroxyisovaleryl-CoA <=> 3-Methylcrotonyl-CoA + H2O (R04137, EC 4.2.1.17). Catalysed by enoyl-CoA hydratase: FO014_18895; 3-hydroxyacyl-CoA dehydrogenase / enoyl-CoA hydratase / 3-hydroxybutyryl-CoA epimerase: fadJ; 3-hydroxyacyl-CoA dehydrogenase / enoyl-CoA hydratase / 3-hydroxybutyryl-CoA epimerase / enoyl-CoA isomerase: fadB.
* L-Valine <=> 3-Methyl-2-oxobutanoic acid. L-Valine + 2-Oxoglutarate <=> 3-Methyl-2-oxobutanoic acid + L-Glutamate (R01214, EC 2.6.1.42). Catalysed by branched-chain amino acid aminotransferase: FO014_10915.
* 2-Methyl-3-oxopropanoate => Propanoyl-CoA. 2-Methyl-3-oxopropanoate + CoA + NAD+ <=> Propanoyl-CoA + CO2 + NADH + H+ (R00922, EC 1.2.1.27). Catalysed by malonate-semialdehyde dehydrogenase (acetylating) / methylmalonate-semialdehyde dehydrogenase: FO014_11120.
* L-Isoleucine <=> (S)-3-Methyl-2-oxopentanoic acid. L-Isoleucine + 2-Oxoglutarate <=> (S)-3-Methyl-2-oxopentanoic acid + L-Glutamate (R02199, EC 2.6.1.42). Catalysed by branched-chain amino acid aminotransferase: FO014_10915.
